1,6-anhydro-N-acetylmuramate degradation in Sphingobacterium corticibacter

Class: Amino-sugar metabolism. Proteins placed by automatic annotation (unreviewed entries).

Member: anhydro-N-acetylmuramic acid kinase (EC 2.7.1.170). Genes: anmK (DC487_06805, A0A2T8HJL8)
  1,6-anhydro-N-acetyl-beta-muramate + ATP + H2O = N-acetyl-D-muramate 6-phosphate + ADP + H(+) [RHEA:24952]
